Organism: Vaccinium macrocarpon
Source: MapMan bin assignment (PLAZA 5.0)

Receptor complex (16):
vmacro01811 vmacro02317 vmacro03013 vmacro04399 vmacro04780 vmacro08616 vmacro11647 vmacro12910 vmacro13292 vmacro13953 vmacro17284 vmacro19918 vmacro20207 vmacro21103 vmacro21826 vmacro23341

Protein phosphatase (4):
vmacro02519, vmacro03952, vmacro03953, vmacro14318

Protein kinase (2):
vmacro09205, vmacro12384

Transcription factor (3):
vmacro04509, vmacro11960, vmacro16055

Scaffold protein (3):
vmacro09498, vmacro11924, vmacro09217

MapMan bin: Phytohormone action > brassinosteroid > perception and signal transduction
Identifier: 11.3.2
Parent bin: Phytohormone action > brassinosteroid
Child terms with annotated genes: Phytohormone action > brassinosteroid > perception and signal transduction > receptor complex (16); Phytohormone action > brassinosteroid > perception and signal transduction > protein phosphatase (BSU/BSL) (4); Phytohormone action > brassinosteroid > perception and signal transduction > protein kinase (BIN2) (2); Phytohormone action > brassinosteroid > perception and signal transduction > transcription factor (BES/BZR) (3); Phytohormone action > brassinosteroid > perception and signal transduction > scaffold protein (TTL) (3)
